A KEGG organism pathway
Organism: Leptosomus discolor (cuckoo roller) (Eukaryotes > Animals > Birds > other Telluraves)
The steps and any description are KEGG's general ones. This genome's genes are matched to them by orthology.

Reaction sequence 1
1) alpha-D-Glucose => alpha-D-Glucose 6-phosphate. ATP + alpha-D-Glucose <=> ADP + alpha-D-Glucose 6-phosphate (R01786, EC 2.7.1.1). Catalysed by hexokinase: HK1 (104341308), HK3 (104348088), HKDC1 (104343957), HK2 (104343979). Alternatively: alpha-D-Glucose + ADP <=> alpha-D-Glucose 6-phosphate + AMP (R09085, EC 2.7.1.147). Catalysed by ADP-dependent glucokinase: ADPGK (104352643).
2) alpha-D-Glucose 6-phosphate <=> D-Fructose 6-phosphate (R13199, EC 5.3.1.9). Catalysed by glucose-6-phosphate isomerase: GPI (104340354).
3) D-Fructose 6-phosphate => D-Fructose 1,6-bisphosphate. ATP + D-Fructose 6-phosphate <=> ADP + D-Fructose 1,6-bisphosphate (R00756, EC 2.7.1.11). Catalysed by 6-phosphofructokinase 1: PFKL (104345750), PFKP (104346550).
4) D-Fructose 1,6-bisphosphate <=> Glycerone phosphate + D-Glyceraldehyde 3-phosphate (R01068, EC 4.1.2.13). Catalysed by fructose-bisphosphate aldolase, class I: ALDOB (104346695), ALDOC (104348219).
5) Glycerone phosphate <=> D-Glyceraldehyde 3-phosphate. D-Glyceraldehyde 3-phosphate <=> Glycerone phosphate (R01015, EC 5.3.1.1). Catalysed by triosephosphate isomerase (TIM): TPI1 (104341380).
6) D-Glyceraldehyde 3-phosphate <=> 3-Phospho-D-glyceroyl phosphate. D-Glyceraldehyde 3-phosphate + Orthophosphate + NAD+ <=> 3-Phospho-D-glyceroyl phosphate + NADH + H+ (R01061, EC 1.2.1.12). Catalysed by glyceraldehyde 3-phosphate dehydrogenase (phosphorylating): GAPDH (104345675).
7) 3-Phospho-D-glyceroyl phosphate <=> 3-Phospho-D-glycerate. ATP + 3-Phospho-D-glycerate <=> ADP + 3-Phospho-D-glyceroyl phosphate (R01512, EC 2.7.2.3). Catalysed by phosphoglycerate kinase: PGK1 (104348849).
8) 3-Phospho-D-glycerate <=> 2-Phospho-D-glycerate. 2-Phospho-D-glycerate <=> 3-Phospho-D-glycerate (R01518, EC 5.4.2.11). Catalysed by 2,3-bisphosphoglycerate-dependent phosphoglycerate mutase: PGAM1 (104347839); bisphosphoglycerate/phosphoglycerate mutase: BPGM (104341706).
9) 2-Phospho-D-glycerate <=> Phosphoenolpyruvate. 2-Phospho-D-glycerate <=> Phosphoenolpyruvate + H2O (R00658, EC 4.2.1.11). Catalysed by enolase 1/2/3: ENO1 (104343351), ENO2 (104353948); enolase 4: ENO4 (104348602).
10) Phosphoenolpyruvate => Pyruvate. ATP + Pyruvate <=> ADP + Phosphoenolpyruvate (R00200, EC 2.7.1.40). Catalysed by pyruvate kinase: PKM (104351421).

Reaction sequence 2
1) Oxaloacetate => Phosphoenolpyruvate. GTP + Oxaloacetate <=> GDP + Phosphoenolpyruvate + CO2 (R00431, EC 4.1.1.32). Catalysed by phosphoenolpyruvate carboxykinase (GTP): PCK1 (104349354). Alternatively: ITP + Oxaloacetate <=> IDP + Phosphoenolpyruvate + CO2 (R00726, EC 4.1.1.32). Catalysed by phosphoenolpyruvate carboxykinase (GTP): PCK1.
2) Phosphoenolpyruvate <=> 2-Phospho-D-glycerate. Reaction R00658 (ENO1, ENO2, ENO4), as in step 9 of reaction sequence 1.
3) 2-Phospho-D-glycerate <=> 3-Phospho-D-glycerate. Reaction R01518 (PGAM1, BPGM), as in step 8 of reaction sequence 1.
4) 3-Phospho-D-glycerate <=> 3-Phospho-D-glyceroyl phosphate. Reaction R01512 (PGK1), as in step 7 of reaction sequence 1.
5) 3-Phospho-D-glyceroyl phosphate <=> D-Glyceraldehyde 3-phosphate. Reaction R01061 (GAPDH), as in step 6 of reaction sequence 1.
6) D-Glyceraldehyde 3-phosphate <=> Glycerone phosphate. Reaction R01015 (TPI1), as in step 5 of reaction sequence 1.
7) Glycerone phosphate + D-Glyceraldehyde 3-phosphate <=> D-Fructose 1,6-bisphosphate. Reaction R01068 (ALDOB, ALDOC), as in step 4 of reaction sequence 1.
8) D-Fructose 1,6-bisphosphate => D-Fructose 6-phosphate. D-Fructose 1,6-bisphosphate + H2O <=> D-Fructose 6-phosphate + Orthophosphate (R00762, EC 3.1.3.11). Catalysed by fructose-1,6-bisphosphatase I: FBP2 (104353911), FBP1 (104353928).

Reaction sequence 3
1) Pyruvate + Thiamin diphosphate => 2-(alpha-Hydroxyethyl)thiamine diphosphate. Pyruvate + Thiamin diphosphate <=> 2-(alpha-Hydroxyethyl)thiamine diphosphate + CO2 (R00014, EC 1.2.4.1). Catalysed by pyruvate dehydrogenase E1 component subunit alpha: PDHA1 (104345090); pyruvate dehydrogenase E1 component subunit beta: PDHB (104350557).
2) 2-(alpha-Hydroxyethyl)thiamine diphosphate + Enzyme N6-(lipoyl)lysine <=> [Dihydrolipoyllysine-residue acetyltransferase] S-acetyldihydrolipoyllysine + Thiamin diphosphate (R03270, EC 1.2.4.1). Catalysed by pyruvate dehydrogenase E1 component subunit alpha: PDHA1; pyruvate dehydrogenase E1 component subunit beta: PDHB.
3) [Dihydrolipoyllysine-residue acetyltransferase] S-acetyldihydrolipoyllysine <=> Acetyl-CoA + Enzyme N6-(dihydrolipoyl)lysine. Acetyl-CoA + Enzyme N6-(dihydrolipoyl)lysine <=> CoA + [Dihydrolipoyllysine-residue acetyltransferase] S-acetyldihydrolipoyllysine (R02569, EC 2.3.1.12). Catalysed by pyruvate dehydrogenase E2 component (dihydrolipoyllysine-residue acetyltransferase): DLAT (104340530).
* Alternative to steps 1-3: Pyruvate => Acetyl-CoA. Pyruvate + CoA + NAD+ <=> Acetyl-CoA + CO2 + NADH + H+ (R00209, EC 1.2.1.104). Catalysed by pyruvate dehydrogenase E1 component subunit alpha: PDHA1; pyruvate dehydrogenase E1 component subunit beta: PDHB; dihydrolipoyl dehydrogenase: DLD (104350220); pyruvate dehydrogenase E2 component (dihydrolipoyllysine-residue acetyltransferase): DLAT.
4) Enzyme N6-(dihydrolipoyl)lysine <=> Enzyme N6-(lipoyl)lysine. Enzyme N6-(dihydrolipoyl)lysine + NAD+ <=> Enzyme N6-(lipoyl)lysine + NADH + H+ (R07618, EC 1.8.1.4). Catalysed by dihydrolipoyl dehydrogenase: DLD.

Further reactions
* alpha-D-Glucose <=> beta-D-Glucose (R01602, EC 5.1.3.3). Catalysed by aldose 1-epimerase: GALM (104340084).
* beta-D-Glucose => beta-D-Glucose 6-phosphate. ATP + beta-D-Glucose <=> ADP + beta-D-Glucose 6-phosphate (R01600, EC 2.7.1.1). Catalysed by hexokinase: HK1, HK3, HKDC1, HK2.
* beta-D-Glucose <=> beta-D-Glucose 6-phosphate. beta-D-Glucose + ADP <=> beta-D-Glucose 6-phosphate + AMP (R09086, EC 2.7.1.147). Catalysed by ADP-dependent glucokinase: ADPGK.
* alpha-D-Glucose 6-phosphate => alpha-D-Glucose. alpha-D-Glucose 6-phosphate + H2O <=> alpha-D-Glucose + Orthophosphate (R01788, EC 3.1.3.9). Catalysed by glucose-6-phosphatase: G6PC1 (104352761), G6PC2 (104344983).
* alpha-D-Glucose 6-phosphate <=> beta-D-Glucose 6-phosphate (R02739, EC 5.3.1.9). Catalysed by glucose-6-phosphate isomerase: GPI.
* alpha-D-Glucose 6-phosphate <=> beta-D-Fructose 6-phosphate (R02740, EC 5.3.1.9). Catalysed by glucose-6-phosphate isomerase: GPI.
* 3-Phospho-D-glyceroyl phosphate <=> 2,3-Bisphospho-D-glycerate (R01662, EC 5.4.2.4). Catalysed by bisphosphoglycerate/phosphoglycerate mutase: BPGM.
* 2,3-Bisphospho-D-glycerate <=> 3-Phospho-D-glycerate. 2,3-Bisphospho-D-glycerate + Protein histidine <=> 3-Phospho-D-glycerate + Protein N(tau)-phospho-L-histidine (R01516, EC 5.4.2.11). Catalysed by bisphosphoglycerate/phosphoglycerate mutase: BPGM.
* 2,3-Bisphospho-D-glycerate => 2-Phospho-D-glycerate. 2,3-Bisphospho-D-glycerate + H2O <=> 2-Phospho-D-glycerate + Orthophosphate (R09532, EC 3.1.3.80). Catalysed by multiple inositol-polyphosphate phosphatase / 2,3-bisphosphoglycerate 3-phosphatase: MINPP1 (104346404).
* Acetate => Acetyl-CoA. ATP + Acetate + CoA <=> AMP + Diphosphate + Acetyl-CoA (R00235, EC 6.2.1.1). Catalysed by acetyl-CoA synthetase: ACSS1 (104348840), ACSS2 (104353777), 104343762.
* Acetaldehyde <=> Acetate. Acetaldehyde + NAD+ + H2O <=> Acetate + NADH + H+ (R00710, EC 1.2.1.3). Catalysed by aldehyde dehydrogenase (NAD+): ALDH2 (104340601), ALDH3A2 (104350119); aldehyde dehydrogenase family 9 member A1: ALDH9A1 (104341112); aldehyde dehydrogenase family 7 member A1: ALDH7A1 (104350723).
* (S)-Lactate <=> Pyruvate. (S)-Lactate + NAD+ <=> Pyruvate + NADH + H+ (R00703, EC 1.1.1.27). Catalysed by L-lactate dehydrogenase: LDHB (104342629), 104341218.
* Ethanol <=> Acetaldehyde. Ethanol + NADP+ <=> Acetaldehyde + NADPH + H+ (R00746, EC 1.1.1.2). Catalysed by alcohol dehydrogenase (NADP+): AKR1A1 (104352683).
* Ethanol <=> Acetaldehyde. Ethanol + NAD+ <=> Acetaldehyde + NADH + H+ (R00754, EC 1.1.1.1). Catalysed by S-(hydroxymethyl)glutathione dehydrogenase / alcohol dehydrogenase: ADH5 (104344974); alcohol dehydrogenase 1/7: 104342752, 104342753.
* D-Glucose 1-phosphate <=> alpha-D-Glucose 6-phosphate (R00959, EC 5.4.2.2). Catalysed by phosphoglucomutase: PGM1 (104352090); phosphoglucomutase / phosphopentomutase: PGM2 (104340561).

Other genes on the map
* PDHX (104343736): pyruvate dehydrogenase protein X component, mitochondrial [K13997]

This pathway is Glycolysis / Gluconeogenesis - Leptosomus discolor (cuckoo roller).
KEGG pathway ldi00010
Class: Metabolism > Carbohydrate metabolism

Modules complete in this genome
* Glycolysis, core module involving three-carbon compounds (M00002)
* Gluconeogenesis, oxaloacetate => fructose-6P (M00003)
* Glycolysis (Embden-Meyerhof pathway), glucose => pyruvate (M00001)
* Pyruvate oxidation, pyruvate => acetyl-CoA (M00307)
